Glycine, serine and threonine metabolism in Lachancea thermotolerans
Subsystem of ecModel_batch_curated (Yeast-Species-GEMs, ec_Lachancea_thermotolerans_GEM), a genome-scale metabolic model of Lachancea thermotolerans. It holds 59 reactions and 35 genes.

- 4-(phosphonooxy)-L-threonine + H2O → 4-hydroxy-L-threonine + phosphate in the cytoplasm. 4-hydroxy-L-threonine synthase (EC 4.2.3.1), encoded by THR4 [C5DBY5_LACTC].
- glyoxylate + L-alanine → L-glycine + pyruvate in the cytoplasm. alanine glyoxylate aminotransferase (EC 2.6.1.44), encoded by AGX1 [C5DNN3_LACTC].
- 5,10-methylenetetrahydrofolate + H2O + L-glycine → L-serine + THF in the cytoplasm. glycine hydroxymethyltransferase (reversible) (EC 2.1.2.1), encoded by SHM2 [YLR058C].
- L-serine + THF → 5,10-methylenetetrahydrofolate + H2O + L-glycine in the cytoplasm. glycine hydroxymethyltransferase (EC 2.1.2.1), encoded by SHM2 [YLR058C].
- L-serine → ammonium + pyruvate in the cytoplasm. L-serine deaminase (EC 4.3.1.17, 4.3.1.19), encoded by CHA1 [C5DJY9_LACTC].
- L-serine + NADP(+) → H+ + L-alpha-formylglycine + NADPH in the cytoplasm. L-serine dehydrogenase (EC 1.1.1.381), encoded by YMR226C [C5DF83_LACTC].
- L-homocysteine + L-serine + 1.292e-05 prot_C5DGC1 → H2O + L-cystathionine in the cytoplasm. cystathionine beta-synthase (No1), encoded by CYS4 [C5DGC1_LACTC].
- H2O + L-cystathionine → 2-oxobutanoate + ammonium + L-cysteine in the cytoplasm. cystathionine g-lyase (EC 4.4.1.1), encoded by CYS3 [C5DG64_LACTC].
- L-cysteine + O-succinyl-L-homoserine → H+ + L-cystathionine + succinate in the cytoplasm. O-succinylhomoserine lyase (L-cysteine) (EC 4.4.1.1), encoded by YLL058W or YML082W [C5DFU1_LACTC] or CYS3 [C5DG64_LACTC].
- H+ + L-cystathionine + succinate → L-cysteine + O-succinyl-L-homoserine in the cytoplasm. O-succinylhomoserine lyase (L-cysteine) (reversible) (EC 4.4.1.1), encoded by YLL058W or YML082W [C5DFU1_LACTC] or CYS3 [C5DG64_LACTC].
- 1-C-(indol-3-yl)glycerol 3-phosphate + L-serine + 0.012456 prot_C5DHV1 → glyceraldehyde 3-phosphate + H2O + L-tryptophan in the cytoplasm. tryptophan synthase (indoleglycerol phosphate) (No1), encoded by TRP5 [C5DHV1_LACTC].
- sedoheptulose 1,7-bisphosphate → phosphate + sedoheptulose 7-phosphate in the cytoplasm. sedoheptulose bisphosphatase (EC 3.1.3.37), encoded by SHB17 [C5DKP1_LACTC].
- ATP + L-aspartate + 1.2237e-06 prot_C5DBN1 → 4-phospho-L-aspartate + ADP in the cytoplasm. aspartate kinase (No1), encoded by HOM3 [C5DBN1_LACTC].
- 4-phospho-L-aspartate + H+ + NADPH → L-aspartate 4-semialdehyde + NADP(+) + phosphate in the cytoplasm. aspartate-semialdehyde dehydrogenase (EC 1.2.1.11), encoded by HOM2 [C5DMV0_LACTC].
- H+ + L-aspartate 4-semialdehyde + NADH + 1.2302e-05 prot_C5DFS1 → L-homoserine + NAD in the cytoplasm. homoserine dehydrogenase (NADH) (No1), encoded by HOM6 [C5DFS1_LACTC].
- ATP + L-homoserine → ADP + H+ + O-phospho-L-homoserine in the cytoplasm. homoserine kinase (EC 2.7.1.39), encoded by THR1 [C5DM98_LACTC].
- H2O + O-phospho-L-homoserine → L-threonine + phosphate in the cytoplasm. threonine synthase (EC 4.2.3.1), encoded by THR4 [C5DBY5_LACTC].
- L-threonine → 2-oxobutanoate + ammonium in the cytoplasm. L-threonine deaminase (EC 4.3.1.17, 4.3.1.19), encoded by CHA1 [C5DJY9_LACTC].
- L-threonine → acetaldehyde + L-glycine in the cytoplasm. threonine aldolase (EC 4.1.2.48), encoded by GLY1 [C5DDR4_LACTC].
- H+ + L-aspartate 4-semialdehyde + NADPH + 1.2302e-05 prot_C5DFS1 → L-homoserine + NADP(+) in the cytoplasm. homoserine dehydrogenase (NADP) (No1), encoded by HOM6 [C5DFS1_LACTC].
- L-allothreonine + NADP(+) → H+ + L-2-amino-3-oxobutanoate + NADPH in the cytoplasm. L-allo-threonine dehydrogenase (EC 1.1.1.381), encoded by YMR226C [C5DF83_LACTC].
- H+ + L-2-amino-3-oxobutanoate + NADPH → L-allothreonine + NADP(+) in the cytoplasm. L-allo-threonine dehydrogenase (reversible) (EC 1.1.1.381), encoded by YMR226C [C5DF83_LACTC].
- L-allothreonine → acetaldehyde + L-glycine in the cytoplasm. L-allo-threonine aldolase (EC 4.1.2.48), encoded by GLY1 [C5DDR4_LACTC].
- L-threonine [mitochondrion] + 9.6787e-07 prot_C5DCQ0 [cytoplasm] → 2-oxobutanoate [mitochondrion] + ammonium [mitochondrion]. L-threonine deaminase (No1), encoded by ILV1 [C5DCQ0_LACTC].
- CoA [mitochondrion] + NAD [mitochondrion] + pyruvate [mitochondrion] + 3.9739e-06 prot_C5DBI9 [cytoplasm] + 3.9739e-06 prot_C5DCC4 [cytoplasm] + 3.9739e-06 prot_C5DMH5 [cytoplasm] + 3.9739e-06 prot_C5DN45 [cytoplasm] + 3.9739e-06 prot_C5E2N9 [cytoplasm] → acetyl-CoA [mitochondrion] + CO2 [mitochondrion] + NADH [mitochondrion]. pyruvate dehydrogenase (No1), encoded by PDB1 [C5E2N9_LACTC] and PDA1 [C5DN45_LACTC] and LPD1 [C5DBI9_LACTC] and PDX1 [C5DCC4_LACTC] and LAT1 [C5DMH5_LACTC].
- 5,10-methenyl-THF [mitochondrion] + H2O [mitochondrion] + 3.0899e-07 prot_C5DBI9 [cytoplasm] + 3.0899e-07 prot_C5DEC3 [cytoplasm] + 3.0899e-07 prot_C5DFY8 [cytoplasm] + 3.0899e-07 prot_C5E278 [cytoplasm] → 5-formyltetrahydrofolic acid [mitochondrion] + H+ [mitochondrion]. tetrahydrofolate aminomethyltransferase (No1), encoded by GCV3 [C5DFY8_LACTC] and GCV1 [C5DEC3_LACTC] and LPD1 [C5DBI9_LACTC] and GCV2 [C5E278_LACTC].
- CDP-diacylglycerol (1-16:0, 2-16:1) [endoplasmic reticulum membrane] + L-serine [endoplasmic reticulum membrane] + 8.547e-07 prot_C5DLM8 [cytoplasm] → H+ [endoplasmic reticulum membrane] + CMP [endoplasmic reticulum membrane] + phosphatidyl-L-serine (1-16:0, 2-16:1) [endoplasmic reticulum membrane]. PS synthase (1-16:0, 2-16:1), ER membrane (No1), encoded by CHO1 [C5DLM8_LACTC].
- CDP-diacylglycerol (1-16:1, 2-16:1) [endoplasmic reticulum membrane] + L-serine [endoplasmic reticulum membrane] + 8.547e-07 prot_C5DLM8 [cytoplasm] → H+ [endoplasmic reticulum membrane] + CMP [endoplasmic reticulum membrane] + phosphatidyl-L-serine (1-16:1, 2-16:1) [endoplasmic reticulum membrane]. PS synthase (1-16:1, 2-16:1), ER membrane (No1), encoded by CHO1 [C5DLM8_LACTC].
- CDP-diacylglycerol (1-18:0, 2-16:1) [endoplasmic reticulum membrane] + L-serine [endoplasmic reticulum membrane] + 8.547e-07 prot_C5DLM8 [cytoplasm] → H+ [endoplasmic reticulum membrane] + CMP [endoplasmic reticulum membrane] + phosphatidyl-L-serine (1-18:0, 2-16:1) [endoplasmic reticulum membrane]. PS synthase (1-18:0, 2-16:1), ER membrane (No1), encoded by CHO1 [C5DLM8_LACTC].
- CDP-diacylglycerol (1-18:1, 2-16:1) [endoplasmic reticulum membrane] + L-serine [endoplasmic reticulum membrane] + 8.547e-07 prot_C5DLM8 [cytoplasm] → H+ [endoplasmic reticulum membrane] + CMP [endoplasmic reticulum membrane] + phosphatidyl-L-serine (1-18:1, 2-16:1) [endoplasmic reticulum membrane]. PS synthase (1-18:1, 2-16:1), ER membrane (No1), encoded by CHO1 [C5DLM8_LACTC].
- CDP-diacylglycerol (1-16:0, 2-18:1) [endoplasmic reticulum membrane] + L-serine [endoplasmic reticulum membrane] + 8.547e-07 prot_C5DLM8 [cytoplasm] → H+ [endoplasmic reticulum membrane] + CMP [endoplasmic reticulum membrane] + phosphatidyl-L-serine (1-16:0, 2-18:1) [endoplasmic reticulum membrane]. PS synthase (1-16:0, 2-18:1), ER membrane (No1), encoded by CHO1 [C5DLM8_LACTC].
- CDP-diacylglycerol (1-16:1, 2-18:1) [endoplasmic reticulum membrane] + L-serine [endoplasmic reticulum membrane] + 8.547e-07 prot_C5DLM8 [cytoplasm] → H+ [endoplasmic reticulum membrane] + CMP [endoplasmic reticulum membrane] + phosphatidyl-L-serine (1-16:1, 2-18:1) [endoplasmic reticulum membrane]. PS synthase (1-16:1, 2-18:1), ER membrane (No1), encoded by CHO1 [C5DLM8_LACTC].
- CDP-diacylglycerol (1-18:0, 2-18:1) [endoplasmic reticulum membrane] + L-serine [endoplasmic reticulum membrane] + 8.547e-07 prot_C5DLM8 [cytoplasm] → H+ [endoplasmic reticulum membrane] + CMP [endoplasmic reticulum membrane] + phosphatidyl-L-serine (1-18:0, 2-18:1) [endoplasmic reticulum membrane]. PS synthase (1-18:0, 2-18:1), ER membrane (No1), encoded by CHO1 [C5DLM8_LACTC].
- CDP-diacylglycerol (1-18:1, 2-18:1) [endoplasmic reticulum membrane] + L-serine [endoplasmic reticulum membrane] + 8.547e-07 prot_C5DLM8 [cytoplasm] → H+ [endoplasmic reticulum membrane] + CMP [endoplasmic reticulum membrane] + phosphatidyl-L-serine (1-18:1, 2-18:1) [endoplasmic reticulum membrane]. PS synthase (1-18:1, 2-18:1), ER membrane (No1), encoded by CHO1 [C5DLM8_LACTC].
- 3-phospho-serine + H2O → L-serine + phosphate in the cytoplasm. phosphoserine phosphatase (L-serine) (EC 3.1.3.3), encoded by SER2 [C5DC98_LACTC].
- H+ [mitochondrion] + L-glycine [mitochondrion] + succinyl-CoA [mitochondrion] + 0.00042215 prot_C5DI86 [cytoplasm] → 5-aminolevulinate [mitochondrion] + CO2 [mitochondrion] + CoA [mitochondrion]. 5-aminolevulinate synthase (No1), encoded by HEM1 [C5DI86_LACTC].
- 1,3-bisphospho-D-glycerate + 5.2411e-07 prot_C5DMB1 → 2,3-bisphospho-D-glyceric acid + H+ in the cytoplasm. diphosphoglyceromutase (No1), encoded by GPM1 [C5DMB1_LACTC].
- 2,3-bisphospho-D-glyceric acid + H+ + 5.2411e-07 prot_C5DMB1 → 1,3-bisphospho-D-glycerate in the cytoplasm. diphosphoglyceromutase (reversible) (No1), encoded by GPM1 [C5DMB1_LACTC].
- L-glycine [mitochondrion] + NAD [mitochondrion] + THF [mitochondrion] + 3.0899e-07 prot_C5DBI9 [cytoplasm] + 3.0899e-07 prot_C5DEC3 [cytoplasm] + 3.0899e-07 prot_C5DFY8 [cytoplasm] + 3.0899e-07 prot_C5E278 [cytoplasm] → 5,10-methylenetetrahydrofolate [mitochondrion] + ammonium [mitochondrion] + CO2 [mitochondrion] + NADH [mitochondrion]. glycine cleavage system (No1), encoded by GCV3 [C5DFY8_LACTC] and GCV1 [C5DEC3_LACTC] and LPD1 [C5DBI9_LACTC] and GCV2 [C5E278_LACTC].
- 5,10-methylenetetrahydrofolate [mitochondrion] + H2O [mitochondrion] + L-glycine [mitochondrion] + 1.7581e-05 prot_C5DNN2 [cytoplasm] → L-serine [mitochondrion] + THF [mitochondrion]. glycine hydroxymethyltransferase (reversible) (No1), encoded by SHM1 [C5DNN2_LACTC].
- L-serine [mitochondrion] + THF [mitochondrion] + 1.8519e-05 prot_C5DNN2 [cytoplasm] → 5,10-methylenetetrahydrofolate [mitochondrion] + H2O [mitochondrion] + L-glycine [mitochondrion]. glycine hydroxymethyltransferase (No1), encoded by SHM1 [C5DNN2_LACTC].
- H+ [mitochondrion] + L-glycine [mitochondrion] + lipoamide [mitochondrion] + 4.2801e-07 prot_C5DBI9 [cytoplasm] + 4.2801e-07 prot_C5DEC3 [cytoplasm] + 4.2801e-07 prot_C5DFY8 [cytoplasm] + 4.2801e-07 prot_C5E278 [cytoplasm] → CO2 [mitochondrion] + S(8)-aminomethyldihydrolipoamide [mitochondrion]. glycine-cleavage complex (lipoamide) (No1), encoded by GCV3 [C5DFY8_LACTC] and GCV1 [C5DEC3_LACTC] and LPD1 [C5DBI9_LACTC] and GCV2 [C5E278_LACTC].
- S(8)-aminomethyldihydrolipoamide [mitochondrion] + THF [mitochondrion] + 3.0899e-07 prot_C5DBI9 [cytoplasm] + 3.0899e-07 prot_C5DEC3 [cytoplasm] + 3.0899e-07 prot_C5DFY8 [cytoplasm] + 3.0899e-07 prot_C5E278 [cytoplasm] → 5,10-methylenetetrahydrofolate [mitochondrion] + ammonium [mitochondrion] + dihydrolipoamide [mitochondrion]. glycine-cleavage system (lipoamide) (No1), encoded by GCV3 [C5DFY8_LACTC] and GCV1 [C5DEC3_LACTC] and LPD1 [C5DBI9_LACTC] and GCV2 [C5E278_LACTC].
- dihydrolipoamide + NAD → pmet_r_0505 in the mitochondrion. glycine-cleavage complex (lipoamide) (arm), encoded by (GCV3 [C5DFY8_LACTC] and GCV1 [C5DEC3_LACTC] and LPD1 [C5DBI9_LACTC] and GCV2 [C5E278_LACTC]) or (KGD2 [C5DMW4_LACTC] and LPD1 [C5DBI9_LACTC] and KGD1 [C5DMI7_LACTC]).
- 3.0899e-07 prot_C5DBI9 [cytoplasm] + 3.0899e-07 prot_C5DEC3 [cytoplasm] + 3.0899e-07 prot_C5DFY8 [cytoplasm] + 3.0899e-07 prot_C5E278 [cytoplasm] + pmet_r_0505 [mitochondrion] → H+ [mitochondrion] + lipoamide [mitochondrion] + NADH [mitochondrion]. glycine-cleavage complex (lipoamide) (No1), encoded by GCV3 [C5DFY8_LACTC] and GCV1 [C5DEC3_LACTC] and LPD1 [C5DBI9_LACTC] and GCV2 [C5E278_LACTC].
- 2-oxoglutarate [mitochondrion] + H+ [mitochondrion] + lipoamide [mitochondrion] + 4.2801e-07 prot_C5DBI9 [cytoplasm] + 4.2801e-07 prot_C5DMI7 [cytoplasm] + 4.2801e-07 prot_C5DMW4 [cytoplasm] → CO2 [mitochondrion] + S(8)-succinyldihydrolipoamide [mitochondrion]. oxoglutarate dehydrogenase (lipoamide) (No1), encoded by KGD2 [C5DMW4_LACTC] and LPD1 [C5DBI9_LACTC] and KGD1 [C5DMI7_LACTC].
- CoA [mitochondrion] + S(8)-succinyldihydrolipoamide [mitochondrion] + 3.0899e-07 prot_C5DBI9 [cytoplasm] + 3.0899e-07 prot_C5DMI7 [cytoplasm] + 3.0899e-07 prot_C5DMW4 [cytoplasm] → dihydrolipoamide [mitochondrion] + succinyl-CoA [mitochondrion]. oxoglutarate dehydrogenase (dihydrolipoamide S-succinyltransferase) (No1), encoded by KGD2 [C5DMW4_LACTC] and LPD1 [C5DBI9_LACTC] and KGD1 [C5DMI7_LACTC].
- 3.0899e-07 prot_C5DBI9 [cytoplasm] + pmet_r_0505 [mitochondrion] + 3.0899e-07 prot_C5DMI7 [cytoplasm] + 3.0899e-07 prot_C5DMW4 [cytoplasm] → H+ [mitochondrion] + lipoamide [mitochondrion] + NADH [mitochondrion]. glycine-cleavage complex (lipoamide) (No2), encoded by KGD2 [C5DMW4_LACTC] and LPD1 [C5DBI9_LACTC] and KGD1 [C5DMI7_LACTC].
- H+ [mitochondrion] + L-glycine [mitochondrion] + lipoylprotein [mitochondrion] + 3.0899e-07 prot_C5DBI9 [cytoplasm] + 3.0899e-07 prot_C5DEC3 [cytoplasm] + 3.0899e-07 prot_C5DFY8 [cytoplasm] + 3.0899e-07 prot_C5E278 [cytoplasm] → CO2 [mitochondrion] + S(8)-aminomethyldihydrolipoylprotein [mitochondrion]. glycine-cleavage complex (lipoylprotein) (No1), encoded by GCV3 [C5DFY8_LACTC] and GCV1 [C5DEC3_LACTC] and LPD1 [C5DBI9_LACTC] and GCV2 [C5E278_LACTC].
- S(8)-aminomethyldihydrolipoylprotein [mitochondrion] + THF [mitochondrion] + 3.0899e-07 prot_C5DBI9 [cytoplasm] + 3.0899e-07 prot_C5DEC3 [cytoplasm] + 3.0899e-07 prot_C5DFY8 [cytoplasm] + 3.0899e-07 prot_C5E278 [cytoplasm] → 5,10-methylenetetrahydrofolate [mitochondrion] + ammonium [mitochondrion] + dihydrolipoylprotein [mitochondrion]. glycine-cleavage complex (lipoylprotein) (No1), encoded by GCV3 [C5DFY8_LACTC] and GCV1 [C5DEC3_LACTC] and LPD1 [C5DBI9_LACTC] and GCV2 [C5E278_LACTC].
- dihydrolipoylprotein [mitochondrion] + NAD [mitochondrion] + 3.0899e-07 prot_C5DBI9 [cytoplasm] + 3.0899e-07 prot_C5DEC3 [cytoplasm] + 3.0899e-07 prot_C5DFY8 [cytoplasm] + 3.0899e-07 prot_C5E278 [cytoplasm] → H+ [mitochondrion] + lipoylprotein [mitochondrion] + NADH [mitochondrion]. glycine-cleavage complex (lipoylprotein) (No1), encoded by GCV3 [C5DFY8_LACTC] and GCV1 [C5DEC3_LACTC] and LPD1 [C5DBI9_LACTC] and GCV2 [C5E278_LACTC].
- 3-phosphonato-D-glycerate(3-) + NAD + 8.9318e-07 prot_C5DBS7 → 3-phospho-hydroxypyruvate + H+ + NADH in the cytoplasm. phosphoglycerate dehydrogenase (No1), encoded by SER33 [C5DBS7_LACTC].
- 3-phospho-hydroxypyruvate + L-glutamate + 0.00011156 prot_C5DN86 → 2-oxoglutarate + 3-phospho-serine in the cytoplasm. phosphoserine transaminase (No1), encoded by SER1 [C5DN86_LACTC].
- 3-phosphonato-D-glycerate(3-) → pmet_r_0893 in the cytoplasm. phosphoglycerate mutase (arm), encoded by YOR283W [C5DF76_LACTC] or GPM1 [C5DMB1_LACTC].
- pmet_r_0893 + 5.2411e-07 prot_C5DF76 → 2-phospho-D-glyceric acid in the cytoplasm. phosphoglycerate mutase (No1), encoded by YOR283W [C5DF76_LACTC].
- 2-phospho-D-glyceric acid → pmet_r_0893_REV in the cytoplasm. phosphoglycerate mutase (reversible) (arm), encoded by YOR283W [C5DF76_LACTC] or GPM1 [C5DMB1_LACTC].
- 5.2411e-07 prot_C5DF76 + pmet_r_0893_REV → 3-phosphonato-D-glycerate(3-) in the cytoplasm. phosphoglycerate mutase (reversible) (No1), encoded by YOR283W [C5DF76_LACTC].
- 5.2411e-07 prot_C5DMB1 + pmet_r_0893_REV → 3-phosphonato-D-glycerate(3-) in the cytoplasm. phosphoglycerate mutase (reversible) (No2), encoded by GPM1 [C5DMB1_LACTC].
- 5.2411e-07 prot_C5DMB1 + pmet_r_0893 → 2-phospho-D-glyceric acid in the cytoplasm. phosphoglycerate mutase (No2), encoded by GPM1 [C5DMB1_LACTC].

Genes: THR4, AGX1, HOM2, CYS3, SHM2, THR1, GLY1, YMR226C, CHA1, YLL058W, YML082W, SER2, SHB17, HEM1, HOM3, CYS4, GPM1, GCV3, GCV1, LPD1, GCV2, SHM1, KGD2, KGD1, HOM6, ILV1, SER33, YOR283W, SER1, PDB1, PDA1, PDX1, LAT1, TRP5, CHO1